One subsystem of Path2Models BMID000000140346, a genome-scale metabolic model of Blochmannia floridanus: 1 reaction and 4 genes.
The model assigns no subsystems; reactions are grouped by the KEGG pathway of their KEGG reaction, so a group may be only a fragment of its pathway. Arrows are two-way because the pipeline did not curate directions.

reaction | equation | compartment | EC | gene rule | PMID
Acetyl-CoA:carbon-dioxide ligase (ADP-forming) | H(+) + malonyl-CoA(5-) + ADP + phosphate ⇌ acetyl-CoA(4-) + ATP + bicarbonate | intracellular | 6.4.1.2 | Bfl287 or Bfl291 or Bfl292 or Bfl495 | -

Genes: Bfl287, Bfl291, Bfl292, Bfl495

Subsystem: Aflatoxin biosynthesis